CALCB
Organism: Macaca mulatta

Receptors in cell-cell communication lists:
- CALCR: listed by ConnectomeDB2025; inferred from the human pair; PMID 15692146
- CALCRL: listed by ConnectomeDB2025; inferred from the human pair; PMID 27784654
- RAMP1: listed by ConnectomeDB2025; inferred from the human pair; PMID 15692146, 18599553, 27784654, 9620797
- RAMP3: listed by ConnectomeDB2025; inferred from the human pair; PMID 15692146, 18599553, 26423127